# Lipoic acid metabolism - Brucella suis 1330
KEGG pathway bsi00785
Organism: Brucella suis 1330 (Prokaryotes > Bacteria > Alphaproteobacteria > Brucella)
Derived from the reference map by orthology, which does not show that the pathway is active here.
Class: Metabolism > Metabolism of cofactors and vitamins

## Pyruvate oxidation, pyruvate => acetyl-CoA (module M00307, complete in this genome)
(1) Pyruvate + Thiamin diphosphate => 2-(alpha-Hydroxyethyl)thiamine diphosphate. Pyruvate + Thiamin diphosphate <=> 2-(alpha-Hydroxyethyl)thiamine diphosphate + CO2 (R00014, EC 1.2.4.1). Catalysed by pyruvate dehydrogenase E1 component subunit alpha: pdhA (BS1330_I1125); pyruvate dehydrogenase E1 component subunit beta: pdhB (BS1330_I1124).
(2) 2-(alpha-Hydroxyethyl)thiamine diphosphate + Enzyme N6-(lipoyl)lysine <=> [Dihydrolipoyllysine-residue acetyltransferase] S-acetyldihydrolipoyllysine + Thiamin diphosphate (R03270, EC 1.2.4.1). Catalysed by pyruvate dehydrogenase E1 component subunit alpha: pdhA; pyruvate dehydrogenase E1 component subunit beta: pdhB.
(3) [Dihydrolipoyllysine-residue acetyltransferase] S-acetyldihydrolipoyllysine => Acetyl-CoA + Enzyme N6-(dihydrolipoyl)lysine. Acetyl-CoA + Enzyme N6-(dihydrolipoyl)lysine <=> CoA + [Dihydrolipoyllysine-residue acetyltransferase] S-acetyldihydrolipoyllysine (R02569, EC 2.3.1.12). Catalysed by pyruvate dehydrogenase E2 component (dihydrolipoyllysine-residue acetyltransferase): aceF (BS1330_I1123), BS1330_II0033.
* Alternative to steps 1-3: Pyruvate => Acetyl-CoA. Pyruvate + CoA + NAD+ <=> Acetyl-CoA + CO2 + NADH + H+ (R00209, EC 1.2.1.104). Catalysed by pyruvate dehydrogenase E1 component subunit alpha: pdhA; pyruvate dehydrogenase E1 component subunit beta: pdhB; dihydrolipoyl dehydrogenase: lpdA-1 (BS1330_I1122), lpdA-2 (BS1330_I1912), lpdA-3 (BS1330_II0522); pyruvate dehydrogenase E2 component (dihydrolipoyllysine-residue acetyltransferase): aceF, BS1330_II0033.
(4) Enzyme N6-(dihydrolipoyl)lysine <=> Enzyme N6-(lipoyl)lysine. Enzyme N6-(dihydrolipoyl)lysine + NAD+ <=> Enzyme N6-(lipoyl)lysine + NADH + H+ (R07618, EC 1.8.1.4). Catalysed by dihydrolipoyl dehydrogenase: lpdA-1, lpdA-2, lpdA-3.

## Lipoic acid biosynthesis, plants and bacteria, octanoyl-ACP => dihydrolipoyl-E2/H (module M00881, complete in this genome)
(1) Octanoyl-[acp] => [Lipoyl-carrier protein E2]-N6-octanoyl-L-lysine. Octanoyl-[acp] + Lipoyl-carrier protein E2 <=> [Lipoyl-carrier protein E2]-N6-octanoyl-L-lysine + Acyl-carrier protein (R12427, EC 2.3.1.181). Catalysed by lipoyl(octanoyl) transferase: lipB (BS1330_II0584).
(2) [Lipoyl-carrier protein E2]-N6-octanoyl-L-lysine => Enzyme N6-(dihydrolipoyl)lysine. [Lipoyl-carrier protein E2]-N6-octanoyl-L-lysine + [Fe-S] cluster scaffold protein carrying a [4Fe-4S]2+ cluster + 2 S-Adenosyl-L-methionine + 2 Reduced [2Fe-2S] ferredoxin + 8 H+ <=> Enzyme N6-(dihydrolipoyl)lysine + [Fe-S] cluster scaffold protein + 2 Hydrogen sulfide + 4 Fe2+ + 2 L-Methionine + 2 5'-Deoxyadenosine + 2 Oxidized [2Fe-2S] ferredoxin (R12423, EC 2.8.1.8). Catalysed by lipoyl synthase: lipA (BS1330_I1120).
(3) From the substrate of step 1: Octanoyl-[acp] => [Glycine cleavage system H]-N6-octanoyl-L-lysine. Octanoyl-[acp] + Glycine cleavage system H <=> [Glycine cleavage system H]-N6-octanoyl-L-lysine + Acyl-carrier protein (R12428, EC 2.3.1.181). Catalysed by lipoyl(octanoyl) transferase: lipB.
(4) [Glycine cleavage system H]-N6-octanoyl-L-lysine => Dihydrolipoylprotein. [Glycine cleavage system H]-N6-octanoyl-L-lysine + [Fe-S] cluster scaffold protein carrying a [4Fe-4S]2+ cluster + 2 S-Adenosyl-L-methionine + 2 Reduced [2Fe-2S] ferredoxin + 8 H+ <=> Dihydrolipoylprotein + [Fe-S] cluster scaffold protein + 2 Hydrogen sulfide + 4 Fe2+ + 2 L-Methionine + 2 5'-Deoxyadenosine + 2 Oxidized [2Fe-2S] ferredoxin (R12424, EC 2.8.1.8). Catalysed by lipoyl synthase: lipA.

## Glycine cleavage system (module M00621, complete in this genome)
(1) Glycine + Lipoylprotein <=> [Protein]-S8-aminomethyldihydrolipoyllysine + CO2 (R03425, EC 1.4.4.2). Catalysed by glycine cleavage system P protein (glycine dehydrogenase): gcvP (BS1330_II0718).
(2) [Protein]-S8-aminomethyldihydrolipoyllysine + Tetrahydrofolate <=> Dihydrolipoylprotein + 5,10-Methylenetetrahydrofolate + Ammonia (R04125, EC 2.1.2.10). Catalysed by glycine cleavage system T protein (aminomethyltransferase): gcvT (BS1330_II0720).
(3) Dihydrolipoylprotein <=> Lipoylprotein. Dihydrolipoylprotein + NAD+ <=> Lipoylprotein + NADH + H+ (R03815, EC 1.8.1.4). Catalysed by dihydrolipoyl dehydrogenase: lpdA-1, lpdA-2, lpdA-3.
(4) From the substrate of step 2: Glycine + Tetrahydrofolate => Ammonia + 5,10-Methylenetetrahydrofolate. Glycine + Tetrahydrofolate + NAD+ <=> 5,10-Methylenetetrahydrofolate + Ammonia + CO2 + NADH + H+ (R01221, EC 1.4.1.27). Catalysed by glycine cleavage system P protein (glycine dehydrogenase): gcvP; dihydrolipoyl dehydrogenase: lpdA-1, lpdA-2, lpdA-3; glycine cleavage system T protein (aminomethyltransferase): gcvT; glycine cleavage system H protein: gcvH (BS1330_II0719).

## Further reactions
* Links Enzyme N6-(dihydrolipoyl)lysine + 2-Methylpropanoyl-CoA and [Dihydrolipoyllysine-residue (2-methylpropanoyl)transferase] S-(2-methylpropanoyl)dihydrolipoyllysine. 2-Methylpropanoyl-CoA + Enzyme N6-(dihydrolipoyl)lysine <=> CoA + [Dihydrolipoyllysine-residue (2-methylpropanoyl)transferase] S-(2-methylpropanoyl)dihydrolipoyllysine (R02662, EC 2.3.1.168). Catalysed by 2-oxoisovalerate dehydrogenase E2 component (dihydrolipoyl transacylase): BS1330_II0521.
* Links Enzyme N6-(dihydrolipoyl)lysine + (S)-2-Methylbutanoyl-CoA and [Dihydrolipoyllysine-residue (2-methylpropanoyl)transferase] S-(2-methylbutanoyl)dihydrolipoyllysine. (S)-2-Methylbutanoyl-CoA + Enzyme N6-(dihydrolipoyl)lysine <=> CoA + [Dihydrolipoyllysine-residue (2-methylpropanoyl)transferase] S-(2-methylbutanoyl)dihydrolipoyllysine (R03174, EC 2.3.1.168). Catalysed by 2-oxoisovalerate dehydrogenase E2 component (dihydrolipoyl transacylase): BS1330_II0521.
* Links Enzyme N6-(dihydrolipoyl)lysine + 3-Methylbutanoyl-CoA and [Dihydrolipoyllysine-residue (2-methylpropanoyl)transferase] S-(3-methylbutanoyl)dihydrolipoyllysine. 3-Methylbutanoyl-CoA + Enzyme N6-(dihydrolipoyl)lysine <=> CoA + [Dihydrolipoyllysine-residue (2-methylpropanoyl)transferase] S-(3-methylbutanoyl)dihydrolipoyllysine (R04097, EC 2.3.1.168). Catalysed by 2-oxoisovalerate dehydrogenase E2 component (dihydrolipoyl transacylase): BS1330_II0521.
* 2-Oxoglutarate + Thiamin diphosphate => 3-Carboxy-1-hydroxypropyl-ThPP. 2-Oxoglutarate + Thiamin diphosphate <=> 3-Carboxy-1-hydroxypropyl-ThPP + CO2 (R00621, EC 1.2.4.2). Catalysed by 2-oxoglutarate dehydrogenase E1 component: sucA (BS1330_I1917).
* 3-Carboxy-1-hydroxypropyl-ThPP + Enzyme N6-(lipoyl)lysine <=> [Dihydrolipoyllysine-residue succinyltransferase] S-succinyldihydrolipoyllysine + Thiamin diphosphate (R03316, EC 1.2.4.2). Catalysed by 2-oxoglutarate dehydrogenase E1 component: sucA.
* Links Thiamin diphosphate + 3-Methyl-2-oxobutanoic acid and 2-Methyl-1-hydroxypropyl-ThPP. 3-Methyl-2-oxobutanoic acid + Thiamin diphosphate <=> 2-Methyl-1-hydroxypropyl-ThPP + CO2 (R07599, EC 1.2.4.4). Catalysed by 2-oxoisovalerate dehydrogenase E1 component subunit alpha: BS1330_II0519; 2-oxoisovalerate dehydrogenase E1 component subunit beta: BS1330_II0520; 2-oxoisovalerate dehydrogenase E1 component: BS1330_II0032.
* Links 2-Methyl-1-hydroxypropyl-ThPP + Enzyme N6-(lipoyl)lysine and Thiamin diphosphate + [Dihydrolipoyllysine-residue (2-methylpropanoyl)transferase] S-(2-methylpropanoyl)dihydrolipoyllysine. 2-Methyl-1-hydroxypropyl-ThPP + Enzyme N6-(lipoyl)lysine <=> [Dihydrolipoyllysine-residue (2-methylpropanoyl)transferase] S-(2-methylpropanoyl)dihydrolipoyllysine + Thiamin diphosphate (R07600, EC 1.2.4.4). Catalysed by 2-oxoisovalerate dehydrogenase E1 component subunit alpha: BS1330_II0519; 2-oxoisovalerate dehydrogenase E1 component subunit beta: BS1330_II0520; 2-oxoisovalerate dehydrogenase E1 component: BS1330_II0032.
* Links Thiamin diphosphate + 4-Methyl-2-oxopentanoate and 3-Methyl-1-hydroxybutyl-ThPP. 4-Methyl-2-oxopentanoate + Thiamin diphosphate <=> 3-Methyl-1-hydroxybutyl-ThPP + CO2 (R07601, EC 1.2.4.4). Catalysed by 2-oxoisovalerate dehydrogenase E1 component subunit alpha: BS1330_II0519; 2-oxoisovalerate dehydrogenase E1 component subunit beta: BS1330_II0520; 2-oxoisovalerate dehydrogenase E1 component: BS1330_II0032.
* Links 3-Methyl-1-hydroxybutyl-ThPP + Enzyme N6-(lipoyl)lysine and Thiamin diphosphate + [Dihydrolipoyllysine-residue (2-methylpropanoyl)transferase] S-(3-methylbutanoyl)dihydrolipoyllysine. 3-Methyl-1-hydroxybutyl-ThPP + Enzyme N6-(lipoyl)lysine <=> [Dihydrolipoyllysine-residue (2-methylpropanoyl)transferase] S-(3-methylbutanoyl)dihydrolipoyllysine + Thiamin diphosphate (R07602, EC 1.2.4.4). Catalysed by 2-oxoisovalerate dehydrogenase E1 component subunit alpha: BS1330_II0519; 2-oxoisovalerate dehydrogenase E1 component subunit beta: BS1330_II0520; 2-oxoisovalerate dehydrogenase E1 component: BS1330_II0032.
* Links Thiamin diphosphate + (S)-3-Methyl-2-oxopentanoic acid and 2-Methyl-1-hydroxybutyl-ThPP. (S)-3-Methyl-2-oxopentanoic acid + Thiamin diphosphate <=> 2-Methyl-1-hydroxybutyl-ThPP + CO2 (R07603, EC 1.2.4.4). Catalysed by 2-oxoisovalerate dehydrogenase E1 component subunit alpha: BS1330_II0519; 2-oxoisovalerate dehydrogenase E1 component subunit beta: BS1330_II0520; 2-oxoisovalerate dehydrogenase E1 component: BS1330_II0032.
* Links 2-Methyl-1-hydroxybutyl-ThPP + Enzyme N6-(lipoyl)lysine and Thiamin diphosphate + [Dihydrolipoyllysine-residue (2-methylpropanoyl)transferase] S-(2-methylbutanoyl)dihydrolipoyllysine. 2-Methyl-1-hydroxybutyl-ThPP + Enzyme N6-(lipoyl)lysine <=> [Dihydrolipoyllysine-residue (2-methylpropanoyl)transferase] S-(2-methylbutanoyl)dihydrolipoyllysine + Thiamin diphosphate (R07604, EC 1.2.4.4). Catalysed by 2-oxoisovalerate dehydrogenase E1 component subunit alpha: BS1330_II0519; 2-oxoisovalerate dehydrogenase E1 component subunit beta: BS1330_II0520; 2-oxoisovalerate dehydrogenase E1 component: BS1330_II0032.
* [Dihydrolipoyllysine-residue succinyltransferase] S-glutaryldihydrolipoyllysine => Enzyme N6-(dihydrolipoyl)lysine + Glutaryl-CoA. Glutaryl-CoA + Enzyme N6-(dihydrolipoyl)lysine <=> CoA + [Dihydrolipoyllysine-residue succinyltransferase] S-glutaryldihydrolipoyllysine (R02571, EC 2.3.1.61). Catalysed by 2-oxoglutarate dehydrogenase E2 component (dihydrolipoamide succinyltransferase): sucB (BS1330_I1916).
* [Dihydrolipoyllysine-residue succinyltransferase] S-succinyldihydrolipoyllysine => Succinyl-CoA + Enzyme N6-(dihydrolipoyl)lysine. Succinyl-CoA + Enzyme N6-(dihydrolipoyl)lysine <=> CoA + [Dihydrolipoyllysine-residue succinyltransferase] S-succinyldihydrolipoyllysine (R02570, EC 2.3.1.61). Catalysed by 2-oxoglutarate dehydrogenase E2 component (dihydrolipoamide succinyltransferase): sucB.

## Compounds on the reference map, across all species
CO2; Ammonia; Pyruvate; Acetyl-CoA; 2-Oxoglutarate; Glycine; Thiamin diphosphate; Succinyl-CoA; Tetrahydrofolate; 3-Methyl-2-oxobutanoic acid; 5,10-Methylenetetrahydrofolate; 4-Methyl-2-oxopentanoate; 2-Oxoadipate; Glutaryl-CoA; 2-Methylpropanoyl-CoA; (S)-3-Methyl-2-oxopentanoic acid; [Protein]-S8-aminomethyldihydrolipoyllysine; Octanoyl-CoA; Lipoylprotein; Dihydrolipoate; 3-Methylbutanoyl-CoA; Dihydrolipoylprotein; 2-(alpha-Hydroxyethyl)thiamine diphosphate; 3-Carboxy-1-hydroxypropyl-ThPP; Octanoyl-[acp]; [Dihydrolipoyllysine-residue succinyltransferase] S-glutaryldihydrolipoyllysine; Octanoic acid; Enzyme N6-(lipoyl)lysine; Enzyme N6-(dihydrolipoyl)lysine; 3-Methyl-1-hydroxybutyl-ThPP; [Dihydrolipoyllysine-residue (2-methylpropanoyl)transferase] S-(3-methylbutanoyl)dihydrolipoyllysine; 2-Methyl-1-hydroxypropyl-ThPP; [Dihydrolipoyllysine-residue (2-methylpropanoyl)transferase] S-(2-methylpropanoyl)dihydrolipoyllysine; 2-Methyl-1-hydroxybutyl-ThPP; [Dihydrolipoyllysine-residue (2-methylpropanoyl)transferase] S-(2-methylbutanoyl)dihydrolipoyllysine; (S)-2-Methylbutanoyl-CoA; Lipoyl-AMP; (R)-Lipoate; [Dihydrolipoyllysine-residue succinyltransferase] S-succinyldihydrolipoyllysine; [Dihydrolipoyllysine-residue acetyltransferase] S-acetyldihydrolipoyllysine; [Glycine cleavage system H]-N6-octanoyl-L-lysine; [Lipoyl-carrier protein E2]-N6-octanoyl-L-lysine; Dihydrolipoyl-AMP; 4-Carboxy-1-hydroxybutyryl-ThPP

## Modules complete in this genome
* Glycine cleavage system (M00621)
* Pyruvate oxidation, pyruvate => acetyl-CoA (M00307)
* Lipoic acid biosynthesis, plants and bacteria, octanoyl-ACP => dihydrolipoyl-E2/H (M00881)

## Related pathways
* Citrate cycle (TCA cycle); Fatty acid biosynthesis; Glycine, serine and threonine metabolism; Valine, leucine and isoleucine degradation; Lysine degradation; Pyruvate metabolism
